Organism: Mus musculus
Source: Rat Genome Database disease ontology annotations
Evidence codes: ISO sequence orthology

Genes annotated directly (1):
- Flnb (filamin, beta): ISO from CTD; ISO from OMIM; ISO from ClinVar PMID:16752402

Disease: Boomerang dysplasia
An osteochondrodysplasia that is characterized by severe dwarfism, dislocated joints, club feet, distinctive facies and dysplastic tubular bones with boomerang-like bowing, has material basis in heterozygous mutation in the FLNB gene on chromosome 3p14.
Identifier: DOID:0050680
Synonyms: boomerang-like skeletal dysplasia; dwarfism with short, bowed, rigid limbs and characteristic facies; Piepkorn dysplasia
Parent terms: is a osteochondrodysplasia; is a Facies; is a Dwarfism
